Chorismate biosynthesis in Clostridium cavendishii DSM 21758

Class: Metabolic intermediate biosynthesis. Proteins placed by automatic annotation (unreviewed entries).

Sub-pathway: chorismate from D-erythrose 4-phosphate and phosphoenolpyruvate
Step 2 of 7: 3-dehydroquinate synthase (EC 4.2.3.4). Genes: aroB (SAMN02745163_02809, A0A1M6MYH4)
  7-phospho-2-dehydro-3-deoxy-D-arabino-heptonate = 3-dehydroquinate + phosphate [RHEA:21968]
Step 3 of 7: 3-dehydroquinate dehydratase (EC 4.2.1.10). Genes: aroQ (SAMN02745163_02803, A0A1M6MY07)
  3-dehydroquinate = 3-dehydroshikimate + H2O [RHEA:21096]
Step 4 of 7: shikimate dehydrogenase (NADP(+)) (EC 1.1.1.25). Genes: aroE (SAMN02745163_02805, A0A1M6MYD4)
  shikimate + NADP(+) = 3-dehydroshikimate + NADPH + H(+) [RHEA:17737]
Step 5 of 7: shikimate kinase (EC 2.7.1.71). Genes: aroK (SAMN02745163_02804, A0A1M6MY30)
  shikimate + ATP = 3-phosphoshikimate + ADP + H(+) [RHEA:13121]
Step 6 of 7: 3-phosphoshikimate 1-carboxyvinyltransferase (EC 2.5.1.19). Genes: aroA (SAMN02745163_02808, A0A1M6MY59)
  3-phosphoshikimate + phosphoenolpyruvate = 5-O-(1-carboxyvinyl)-3-phosphoshikimate + phosphate [RHEA:21256]
Step 7 of 7: chorismate synthase (EC 4.2.3.5). Genes: aroC (SAMN02745163_02807, A0A1M6MY98)
  5-O-(1-carboxyvinyl)-3-phosphoshikimate = chorismate + phosphate [RHEA:21020]
